A KEGG organism pathway
Organism: Diprion similis (Eukaryotes > Animals > Insects > Hymenoptera)
Projected from a reference pathway through KEGG orthologs, so not all of it need apply to this organism.

[Genes]
* 124408435: NPC intracellular cholesterol transporter 1 homolog 1b-like [K12385]
* Npc1a (124412856): NPC intracellular cholesterol transporter 1 isoform X1 [K12385]
* Fas2 (124413501): fasciclin-2 isoform X1 [K06491]

This pathway is Virion - Ebolavirus, Lyssavirus and Morbillivirus - Diprion similis.
KEGG pathway dsm03265
Class: Genetic Information Processing > Information processing in viruses
